Lipopolysaccharide Biosynthesis / Recycling in Chitinilyticum aquatile DSM 21506
Subsystem of EMBL GEMs Chitinilyticum aquatile DSM 21506, a genome-scale metabolic model of Chitinilyticum aquatile DSM 21506. It holds 51 reactions and 29 genes.
The model file names no subsystems; reactions are grouped by the subsystem or pathway that their identifiers have in BiGG, VMH, KEGG or MetaCyc, so a group may be only a fragment of its pathway.

reaction | equation | compartment | EC | gene rule | PMID
KDO(2)-lipid IV A transport via ABC system (periplasm to extracellular) | ATP [cytosol] + H2O [cytosol] + KDO(2)-lipid IV(A) [periplasm] => ADP [cytosol] + H+ [cytosol] + Phosphate [cytosol] + KDO(2)-lipid IV(A) [extracellular space] | several | - | - | -
3-deoxy -D-manno-octulosonic -acid 8-phosphate synthase | D-Arabinose 5-phosphate + H2O + Phosphoenolpyruvate => 3-Deoxy-D-manno-octulosonate 8-phosphate + Phosphate | cytosol | 2.5.1.55 | WP_028452063.1 | -
3-deoxy-manno-octulosonate-8-phosphatase | H2O + 3-Deoxy-D-manno-octulosonate 8-phosphate => 3-Deoxy-D-manno-2-octulosonate + Phosphate | cytosol | 3.1.3.45 | WP_028452249.1 | -
3-deoxy-manno-octulosonate cytidylyltransferase | CTP + 3-Deoxy-D-manno-2-octulosonate => CMP-3-deoxy-D-manno-octulosonate + Diphosphate | cytosol | 2.7.7.38 | WP_028453265.1 | -
3-deoxy-D-manno-octulosonic acid transferase | CMP-3-deoxy-D-manno-octulosonate + 2,3,2'3'-Tetrakis(beta-hydroxymyristoyl)-D-glucosaminyl-1,6-beta-D-glucosamine 1,4'-bisphosphate => CMP + H+ + KDO-lipid IV(A) | cytosol | 2.4.99.12 | WP_028452701.1 | -
3-deoxy-D-manno-octulosonic acid transferase | CMP-3-deoxy-D-manno-octulosonate + KDO-lipid IV(A) => CMP + H+ + KDO(2)-lipid IV(A) | cytosol | 2.4.99.13 | WP_028452701.1 | -
Endotoxin Synthesis (lauroyl transferase) | Dodecanoyl-ACP (n-C12:0ACP) + KDO(2)-lipid IV(A) => Acyl carrier protein + KDO(2)-lipid IV(A) with laurate | cytosol | 2.3.1.241 | WP_028453579.1 or WP_028453580.1 | -
UDP-N-acetylglucosamine acyltransferase | (R)-3-Hydroxytetradecanoyl-[acyl-carrier protein] + UDP-N-acetyl-D-glucosamine <=> Acyl carrier protein + UDP-3-O-(3-hydroxytetradecanoyl)-N-acetylglucosamine | cytosol | 2.3.1.129 | WP_028451198.1 or (WP_028451198.1 and WP_028452126.1) | -
UDP-3-O-acetylglucosamine deacetylase | H2O + UDP-3-O-(3-hydroxytetradecanoyl)-N-acetylglucosamine => Acetate + UDP-3-O-(3-hydroxytetradecanoyl)-D-glucosamine | cytosol | 3.5.1.108 | WP_028451754.1 | -
UDP-3-O-(3-hydroxymyristoyl)glucosamine acyltransferase | (R)-3-Hydroxytetradecanoyl-[acyl-carrier protein] + UDP-3-O-(3-hydroxytetradecanoyl)-D-glucosamine => Acyl carrier protein + H+ + UDP-2,3-bis(3-hydroxytetradecanoyl)glucosamine | cytosol | 2.3.1.191 | WP_028451196.1 | -
Lipid A disaccaride synthase | 2,3-Bis(3-hydroxytetradecanoyl)-beta-D-glucosaminyl 1-phosphate + UDP-2,3-bis(3-hydroxytetradecanoyl)glucosamine => H+ + Lipid A Disaccharide + UDP | cytosol | 2.4.1.182 | WP_034639256.1 | -
Tetraacyldisaccharide 4'kinase | ATP + Lipid A Disaccharide => ADP + H+ + 2,3,2'3'-Tetrakis(beta-hydroxymyristoyl)-D-glucosaminyl-1,6-beta-D-glucosamine 1,4'-bisphosphate | cytosol | 2.7.1.130 | WP_051279544.1 | -
UDP-sugar hydrolase | H2O + UDP-2,3-bis(3-hydroxytetradecanoyl)glucosamine => 2 H+ + 2,3-Bis(3-hydroxytetradecanoyl)-beta-D-glucosaminyl 1-phosphate + UMP | cytosol | 3.6.1.54 | WP_034640147.1 | -
Endotoxin Synthesis (myristoyl transferase) | KDO(2)-lipid IV(A) with laurate + Myristoyl-ACP (n-C14:0ACP) => Acyl carrier protein + KDO(2)-lipid (A) | cytosol | 2.3.1.243 | - | -
Heptosyltransferase I (LPS core synthesis) | ADP-L-glycero-D-manno-heptose + KDO(2)-lipid (A) => ADP + H+ + Heptosyl-kdo2-lipidA | cytosol | 2.4 | WP_028452662.1 | -
Heptosyltransferase II (LPS core synthesis) | ADP-L-glycero-D-manno-heptose + Heptosyl-kdo2-lipidA => ADP + H+ + Heptosyl-heptosyl-kdo2-lipidA | cytosol | 2 | WP_028452144.1 or WP_028452700.1 | -
Glucosyltransferase (LPS core synthesis) (glucosyl-(1->4Hep1)-heptosyl-(1->3)-heptosyl-(1->5)-kdo2-lipidA) | Heptosyl-heptosyl-kdo2-lipidA + UDPglucose => H+ + UDP + Glucosyl-heptosyl-heptosyl-kdo2-lipidA | cytosol | - | WP_028451749.1 | -
Heptosyltransferase (LPS core synthesis) (heptosyl-(1->3Hep2)-glucosyl-(1->4Hep1)-heptosyl-(1->3)-heptosyl-(1->5)-kdo2-lipidA) | ADP-L-glycero-D-manno-heptose + Glucosyl-heptosyl-heptosyl-kdo2-lipidA => ADP + H+ + Heptosyl-glucosyl-heptosyl-heptosyl-kdo2-lipidA | cytosol | - | - | -
Geobacter metallireucens modelified lipid A transport via ABC system (periplasm) | ATP [cytosol] + H2O [cytosol] + Heptosyl-glucosyl-heptosyl-heptosyl-kdo2-lipidA [cytosol] => ADP [cytosol] + H+ [cytosol] + Phosphate [cytosol] + Heptosyl-glucosyl-heptosyl-heptosyl-kdo2-lipidA [periplasm] | several | - | WP_028450985.1 | -
4-amino-4-deoxy-L-arabinotransferase (LPS lipid A modification, periplasmic face of membrane)) | Undecaprenyl phosphate-4-amino-4-deoxy-L-arabinose + Heptosyl-glucosyl-heptosyl-heptosyl-kdo2-lipidA => Undecaprenyl phosphate + 4-Amino-4-deoxy-L-arabinose modified core oligosaccharide lipid A (G. metallireducens, variant 1) | periplasm | - | - | -
G. metallireducens core lipid A transport via ABC system (periplasm to extracellular) | ATP [cytosol] + H2O [cytosol] + 4-Amino-4-deoxy-L-arabinose modified core oligosaccharide lipid A (G. metallireducens, variant 1) [periplasm] => ADP [cytosol] + H+ [cytosol] + Phosphate [cytosol] + 4-Amino-4-deoxy-L-arabinose modified core oligosaccharide lipid A (G. metallireducens, variant 1) [extracellular space] | several | - | - | -
Undecaprenyl phosphate transport (cytoplasm to periplasm) | Undecaprenyl phosphate [periplasm] => Undecaprenyl phosphate [cytosol] | several | - | - | -
LPS heptose kinase I (LPS core synthesis) | ATP + Heptosyl-heptosyl-kdo2-lipidA => ADP + H+ + Phospho-heptosyl-heptosyl-kdo2-lipidA | cytosol | - | - | -
Heptosyltransferase III (LPS core synthesis) | ADP-L-glycero-D-manno-heptose + Phospho-heptosyl-heptosyl-kdo2-lipidA => ADP + H+ + Heptosyl-phospho-heptosyl-heptosyl-kdo2-lipidA | cytosol | - | WP_081412996.1 | -
LPS heptose kinase II (LPS core synthesis) | ATP + Heptosyl-phospho-heptosyl-heptosyl-kdo2-lipidA => ADP + H+ + Phospho-heptosyl-phospho-heptosyl-heptosyl-kdo2-lipidA | cytosol | - | - | -
3-deoxy-D-manno-octulosonic acid transferase III (LPS core biosynthesis) | CMP-3-deoxy-D-manno-octulosonate + Phospho-heptosyl-phospho-heptosyl-heptosyl-kdo2-lipidA => CMP + H+ + Kdo-phospho-heptosyl-phospho-heptosyl-heptosyl-kdo2-lipidA | cytosol | - | - | -
Rhamnosyltransferase I (LPS core biosynthesis) | DTDP-L-rhamnose + Kdo-phospho-heptosyl-phospho-heptosyl-heptosyl-kdo2-lipidA => DTDP + H+ + Inner core oligosaccharide lipid A (E coli) | cytosol | - | - | -
Glucosyltransferase I (LPS core synthesis) | Inner core oligosaccharide lipid A (E coli) + UDPglucose => Glucosyl-inner core oligosaccharide lipid A + H+ + UDP | cytosol | - | WP_034640760.1 | -
Galactosyltransferase I (LPS core synthesis) | Glucosyl-inner core oligosaccharide lipid A + UDPglucose => Galactosyl-glucosyl-inner core oligosaccharide lipid A + H+ + UDP | cytosol | - | - | -
Glucosyltransferase II (LPS core synthesis) | Galactosyl-glucosyl-inner core oligosaccharide lipid A + UDPglucose => Glucosyl-galactosyl-glucosyl-inner core oligosaccharide lipid A + H+ + UDP | cytosol | - | - | -
Glucosyltransferase III (LPS core synthesis) | Glucosyl-galactosyl-glucosyl-inner core oligosaccharide lipid A + UDPglucose => Glucosyl-glucosyl-galactosyl-glucosyl-inner core oligosaccharide lipid A + H+ + UDP | cytosol | - | - | -
Heptosyltransferase IV (LPS core synthesis) | ADP-L-glycero-D-manno-heptose + Glucosyl-glucosyl-galactosyl-glucosyl-inner core oligosaccharide lipid A => ADP + Core oligosaccharide lipid A + H+ | cytosol | 2.4.1.56 | - | -
Core oligosaccharide lipid A transport via ABC system (periplasm) | ATP [cytosol] + Core oligosaccharide lipid A [cytosol] + H2O [cytosol] => ADP [cytosol] + H+ [cytosol] + Phosphate [cytosol] + Core oligosaccharide lipid A [periplasm] | several | - | WP_034639666.1 | -
Core oligosaccharide lipid A transport via vector (periplasm to extracellular) | Core oligosaccharide lipid A [periplasm] => Core oligosaccharide lipid A [extracellular space] | several | - | - | -
Core oligosaccharide lipid A:hexadecanoate transferase (n-C16:0) (extracellular membrane) | Core oligosaccharide lipid A + H+ + Hexadecanoate (n-C16:0) => H2O + Hepta-acylated core oligosaccharide lipid A (E. coli) | extracellular space | - | WP_034641801.1 | -
Lipid A transport via ABC system (periplasm) | ATP [cytosol] + H2O [cytosol] + KDO(2)-lipid (A) [cytosol] => ADP [cytosol] + H+ [cytosol] + Phosphate [cytosol] + KDO(2)-lipid (A) [periplasm] | several | - | WP_028450985.1 or WP_034639666.1 | -
Phosphoethanolamine transferase (c-C16:1) | KDO(2)-lipid (A) + Phosphatidylethanolamine (dihexadec-9enoyl, n-C16:1) => 1,2-Diacyl-sn-glycerol (dihexadec-9-enoyl, n-C16:1) + Phosphoethanolamine KDO(2)-lipid (A) | periplasm | - | WP_034642056.1 | -
Phosphoethanolamine lipid A transport via vector (periplasm to extracellular) | Phosphoethanolamine KDO(2)-lipid (A) [periplasm] => Phosphoethanolamine KDO(2)-lipid (A) [extracellular space] | several | - | - | -
Endotoxin Synthesis (palmitoleoyl ACP) | Cis-hexadec-9-enoyl-[acyl-carrier protein] (n-C16:1) + KDO(2)-lipid IV(A) => Acyl carrier protein + KDO(2)-lipid IV(A) with palmitoleoyl | cytosol | - | WP_028453580.1 | -
Endotoxin Synthesis (myristoyl transferase) | KDO(2)-lipid IV(A) with palmitoleoyl + Myristoyl-ACP (n-C14:0ACP) => Acyl carrier protein + Cold adapted KDO(2)-lipid (A) | cytosol | - | - | -
Lipid (cold) A transport via ABC system (periplasm) | ATP [cytosol] + H2O [cytosol] + Cold adapted KDO(2)-lipid (A) [cytosol] => ADP [cytosol] + H+ [cytosol] + Phosphate [cytosol] + Cold adapted KDO(2)-lipid (A) [periplasm] | several | - | WP_034639666.1 | -
Cold lipid A transport via ABC system (periplasm to extracellular) | ATP [cytosol] + H2O [cytosol] + Cold adapted KDO(2)-lipid (A) [periplasm] => ADP [cytosol] + H+ [cytosol] + Phosphate [cytosol] + Cold adapted KDO(2)-lipid (A) [extracellular space] | several | - | - | -
Lipid A:hexadecanoate transferase (n-C16:0) (extracellular membrane) | H+ + Hexadecanoate (n-C16:0) + KDO(2)-lipid (A) => H2O + Hepta-acylated KDO(2)-lipid (A) | extracellular space | - | WP_034641801.1 | -
Sedoheptulose 7-phosphate isomerase | Sedoheptulose 7-phosphate => D-Glycero-D-manno-heptose 7-phosphate | cytosol | 5.3.1.28 | WP_028452098.1 or WP_028453686.1 | -
D-glycero-D-manno-heptose 7-phosphate kinase | ATP + D-Glycero-D-manno-heptose 7-phosphate => ADP + D-Glycero-D-manno-heptose 1,7-bisphosphate + H+ | cytosol | - | WP_028453330.1 or WP_051278804.1 | -
D-glycero-D-manno-heptose 1,7-bisphosphate phosphatase | D-Glycero-D-manno-heptose 1,7-bisphosphate + H2O => D-Glycero-D-manno-heptose 1-phosphate + Phosphate | cytosol | - | - | -
D-glycero-D-manno-hepose 1-phosphate adenyltransferase | ATP + D-Glycero-D-manno-heptose 1-phosphate + H+ => ADP-D-glycero-D-manno-heptose + Diphosphate | cytosol | 2.7.7.70 | WP_028453330.1 or WP_051278804.1 | -
ADP-D-glycero-D-manno-heptose epimerase | ADP-D-glycero-D-manno-heptose => ADP-L-glycero-D-manno-heptose | cytosol | 5.1.3.20 | WP_028451159.1 | -
UDP-glucuronate C-4'' decarboxylase | NAD+ + UDP-D-glucuronate => CO2 + NADH + UDP-4-keto-pyranose | cytosol | 1.1.1.305 | - | -
UDP-4''-ketopentose:UDP-4-amino-4-deoxy-L-arabinose aminotransferase | L-Glutamate + UDP-4-keto-pyranose <=> 2-Oxoglutarate + Uridine 5''-diphospho-{beta}-4-deoxy-4-amino-L-arabinose | cytosol | 2.6.1.87 | WP_028451362.1 | -
Transport (cytoplasm to periplasm) | Undecaprenyl phosphate-4-amino-4-deoxy-L-arabinose [cytosol] => Undecaprenyl phosphate-4-amino-4-deoxy-L-arabinose [periplasm] | several | - | - | -

Genes: WP_028451159.1, WP_034639666.1, WP_028453579.1, WP_028453580.1, WP_034640760.1, WP_028451749.1, WP_028450985.1, WP_028453330.1, WP_051278804.1, WP_028452662.1, WP_028452144.1, WP_028452700.1, WP_081412996.1, WP_028453265.1, WP_028452249.1, WP_028452063.1, WP_034641801.1, WP_034639256.1, WP_028452701.1, WP_034642056.1, WP_028452098.1, WP_028453686.1, WP_051279544.1, WP_028451196.1, WP_028451198.1, WP_028452126.1, WP_028451362.1, WP_028451754.1, WP_034640147.1